Organism: Saccharicrinis carchari. Proteins placed by automatic annotation (unreviewed entries).

Sub-pathway: N-formimidoyl-L-glutamate from L-histidine
Step 1 of 3: histidine ammonia-lyase (EC 4.3.1.3). Genes: SAMN06265379_106111 (A0A521DS61)
  L-histidine = trans-urocanate + NH4(+) [RHEA:21232]
Step 2 of 3: urocanate hydratase (EC 4.2.1.49). Genes: SAMN06265379_11317 (A0A521F203)
  4-imidazolone-5-propanoate = trans-urocanate + H2O [RHEA:13101]
Step 3 of 3: imidazolonepropionase (EC 3.5.2.7). Genes: SAMN06265379_10897 (A0A521EBI5)
  4-imidazolone-5-propanoate + H2O = N-formimidoyl-L-glutamate [RHEA:23660]

Pathway: L-histidine degradation into L-glutamate (amino-acid degradation) in Saccharicrinis carchari.
